Organism: Chlamydomonas reinhardtii
Source: MapMan bin assignment (PLAZA 5.0)

Genes assigned to this bin (1):
- CHLRE_17g718650v5 (uncharacterized protein)

MapMan bin: Protein biosynthesis > ribosome biogenesis > large ribosomal subunit (LSU) > LSU processome > pre-60S ribosomal subunit nuclear assembly > assembly factor (NSA1)
Identifier: 17.1.2.2.1.3
Parent bin: Protein biosynthesis > ribosome biogenesis > large ribosomal subunit (LSU) > LSU processome > pre-60S ribosomal subunit nuclear assembly
